One subsystem of Gut microbiome atlas model msp_1209, a genome-scale metabolic model of unclassified Alistipes (metagenomic species pangenome msp_1209): 4 reactions.
The model file names no subsystems; reactions are grouped by the subsystem or pathway that their identifiers have in BiGG, VMH, KEGG or MetaCyc, so a group may be only a fragment of its pathway.

1. Taurocholate amidohydrolase, EC 3.5.1.24
   H2O + Taurocholate ⇌ Taurine + Cholate  (cytosol)

2. chenodeoxycholoyltaurine amidohydrolase, EC 3.5.1.24, 3.5.1.74
   H2O + Taurochenodeoxycholate ⇌ Taurine + Chenodiol  (cytosol)

3. Glycochenodeoxycholate amidohydrolase, EC 3.5.1.24
   H2O + Glycochenodeoxycholate ⇌ Glycine + Chenodiol  (cytosol)

4. Glycocholate amidohydrolase, EC 3.5.1.24
   H2O + Glycocholate ⇌ Glycine + Cholate  (cytosol)

Subsystem: Primary bile acid biosynthesis